A KEGG organism pathway
Organism: Mus caroli (Ryukyu mouse) (Eukaryotes > Animals > Mammals > Rodents)
Genes are placed on KEGG's reference pathway by orthology. The organism may not use every step.

Interactions and regulation (reference wiring, genes placed by orthology):
- Angiotensin II activates Agtr1/110307911 [AGTR1].
- Ace2 has lost its interaction with Angiotensin (1-7).
- Angiotensin (1-7) has lost its interaction with Mas1.
- Cybb activates Superoxide/Hydrogen peroxide.
- Superoxide/Hydrogen peroxide activates Nfkb1/Rela.
- Nfkb1/Rela induces expression of Tnf, Il6, Il1b, Il12a/Il12b, 110301975 [MMP3], 110302197 [MMP1]/110302562 [MMP1] and 110305192 [CCL2]/110305913 [CCL2].
- Tnf activates Tnfrsf1a.
- Tnfrsf1a indirectly activates Nfkbia/Nfkbib.
- Hbegf activates Egfr.
- Adam17 activates Tnf, Hbegf and Il6r.
- RNA has lost its interaction with the complex of Rps2 group (Rps2, Rps3, Rps3a, Rps4x, Rps5, Rps6, Rps7, Rps8, Rps9, Rps10, Rps11, Rps12, Rps13, Rps14, Rps15, Rps15a, Rps16, Rps17, Rps18, Rps19, Rps20, Rps23, Rps24, Rps25, Rps26, Rps27, Rps27l, Rps27a, Rps28, Rps29, Fau, Rpsa, 110298868 [RP-S2e], 110305202 [RP-S2e], 110293684 [RP-S2e], 110296639 [RP-S4e], 110300491 [RP-S10e], 110284938 [RP-S11e], 110307512 [RP-S11e], 110309444 [RP-S12e], 110300643 [RP-S16e], 110305955 [RP-S16e], 110304579 [RP-S17e], 110309830 [RP-S17e], 110305758 [RP-S17e], 110308505 [RP-S17e], 110302500 [RP-S17e], 110302030 [RP-S18e], 110293453 [RP-S19e], 110307168 [RP-S19e], 110295188 [RP-S21e], 110300629 [RP-S26e], 110298496 [RP-S27e], 110294810 [RP-S27e], 115030644 [RP-S27e], 110293569 [RP-S27Ae], 110303960 [RP-S29e], 110290179 [RP-S29e], 110290257 [RP-S29e], 110309645 [RP-SAe], 110300344 [RP-SAe]) + Rpl3l group (Rpl3l, Rpl3, Rpl4, Rpl5, Rpl6, Rpl7, Rpl8, Rpl9, Rpl10l, Rpl10, Rpl10a, Rpl11, Rpl12, Rpl13, Rpl13a, Rpl14, Rpl15, Rpl17, Rpl18, Rpl18a, Rpl19, Rpl22l1, Rpl22, Rpl23, Rpl23a, Rpl24, Rsl24d1, Rpl26, Rpl27, Rpl27a, Rpl28, Rpl29, Rpl30, Rpl31, Rpl32, Rpl34, Rpl35, Rpl35a, Rpl36, Rpl37, Rpl37a, Rpl38, Uba52, Ubb, Rpl41, Rpl36al, Rpl36a, Rplp0, Rplp1, Rplp2, 110286924 [RP-L6e], 110309695 [RP-L6e], 110291724 [RP-L7Ae], 110308398 [RP-L7Ae], 110302938 [RP-L9e], 110307489 [RP-L10e], 110300879 [RP-L11e], 110299276 [RP-L11e], 110299220 [RP-L13e], 110301461 [RP-L17e], 110297716 [RP-L18Ae], 110283625 [RP-L21e], 110302841 [RP-L21e], 110299535 [RP-L21e], 110291072 [RP-L21e], 110303630 [RP-L23e], 110286408 [RP-L23e], 110299143 [RP-L26e], 110303545 [RP-L26e], 110294552 [RP-L26e], 110297769 [RP-L27e], 110300917 [RP-L27Ae], 110298237 [RP-L27Ae], 110302881 [RP-L29e], 110308573 [RP-L30e], 110310909 [RP-L30e], 110304202 [RP-L30e], 110284261 [RP-L30e], 110308413 [RP-L30e], 110291397 [RP-L31e], 110284368 [RP-L32e], 110300695 [RP-L32e], 110308502 [RP-L35e], 110307185 [RP-L35Ae], 110308622 [RP-L37Ae], 110301209 [RP-L37Ae], 110299127 [RP-L37Ae], 110302918 [RP-L37Ae], 110298880 [RP-L37Ae], 110299292 [RP-L37Ae], 110306219 [RP-L39e], 110301393 [RP-L39e], 110287057 [RP-L39e], 110288860 [RP-L39e], 110311863 [RP-L39e], 110297088 [RP-L39e], 110287507 [RP-L39e], 110291183 [RP-L44e], 110302665 [RP-L44e], 110303937 [RP-L44e], 110284561 [RP-L44e], 110289580 [RP-L44e], 110287070 [RP-L44e], 110307256 [RP-L44e], 110293962 [RP-L44e], 110304076 [RP-L44e], 110292922 [RP-LP0], 110288281 [RP-LP1], 110286105 [RP-LP1], 110288051 [RP-LP1], 110295076 [RP-LP2]).
- Il6 activates Il6r.
- Il6r activates Il6st.
- Il6st activates Jak1.
- Jak1 activates Stat3.
- Stat3 activates Nfkb1/Rela.
- Il6 activates the complex of Il6r + Il6st.
- The complex of Il6r + Il6st activates Jak1.
- 110288995 [FCGR2A] activates Syk.
- 110288995 [FCGR2A] indirectly activates Mapk3 group (Mapk3, Mapk1, Mapk13, Mapk12, Mapk11, Mapk14).
- Syk activates Pik3ca group (Pik3ca, Pik3cd, Pik3cb, Pik3r1, Pik3r2, Pik3r3) and Plcg1/Plcg2.
- Plcg1/Plcg2 activates Diacylglycerol.
- Diacylglycerol activates Prkca/Prkcb/Prkcg.
- Tlr2/Tlr4 activates Myd88.
- Myd88 activates Irak1/Irak4.
- Irak1/Irak4 activates Traf6.
- Traf6 activates the complex of Map3k7 + Tab2.
- Tlr7/Tlr8 activates Irak1/Irak4.
- Tlr3 activates Traf3.
- Traf3 activates the complex of Ikbke + Tbk1.
- The complex of Ikbke + Tbk1 activates Irf3 by phosphorylation.
- Irf3 induces expression of 110293074 [IFNA] group (110293074 [IFNA], 110288626 [IFNA], 110288627 [IFNA], 110288628 [IFNA], 110292605 [IFNA], 110293011 [IFNA], 110293017 [IFNA], 110293025 [IFNA], 110292939 [IFNA], 110292945 [IFNA], 110292969 [IFNA], 110292975 [IFNA], 110292981 [IFNA]) and Ifnb1.
- Map3k7 indirectly activates Mapk10/Mapk8/Mapk9.
- Map3k7 activates Chuk/Ikbkb/Ikbkg by phosphorylation.
- Mapk10/Mapk8/Mapk9 activates Jun/Fos by phosphorylation.
- Chuk/Ikbkb/Ikbkg phosphorylates Nfkbib/Nfkbia.
- Nfkb1/Rela induces expression of Nlrp3.
- Isg15 binds Ifih1.
- Ifih1 activates Mavs.
- Mavs activates Traf3.
- Rigi activates Mavs.
- Casp1 activates Il1b.
- Isg15 binds Irf3.
- Cgas activates Cyclic GMP-AMP.
- Cyclic GMP-AMP activates Sting1.
- Sting1 binds Tbk1.
- Tbk1 activates Irf3.
- Ifnar1/Ifnar2 binds Jak1/Tyk2.
- Jak1/Tyk2 activates Stat1 and Stat2 by phosphorylation.
- Stat2 binds Irf9.
- Irf9 induces expression of Adar, Oas3 group (Oas3, Oas2, 110294376 [OAS], 110293989 [OAS], 110293990 [OAS], 110293991 [OAS], 110293992 [OAS], 110293993 [OAS], 110293994 [OAS]), 110311359 [MX]/110311566 [MX] and Eif2ak2.
- Stat1 binds Irf9.
- C1qa/C1qb/C1qc activates C2 and 110283979 [C4].
- Cfb activates C3.
- C3 activates C3ar1.
- C5 activates C5 group (C5, C6, C7, C8a, C8b, C8g, C9) and C5ar1.
- C5ar1 indirectly activates Selp and Vwf.
- C6 group (C6, C7, C8a, C8b, C8g, C9) activates C5 group.
- Mbl2/110309221 [MBL] activates Masp1/Masp2.
- Masp1/Masp2 activates Masp1 and F2.
- Masp1 activates Cfd.
- Cfd activates C3.
- F2 activates F13a1/F13b.

Genes:
- Tmprss2 (110311360): transmembrane protease serine 2 [K09633; EC 3.4.21.122]
- Ace2 (110286854): angiotensin-converting enzyme 2 [K09708; EC 3.4.17.23]
- Nrp1 (110299546): neuropilin-1 isoform X1 [K06724]
- 110305195: angiotensin-converting enzyme-like protein Ace3 isoform X1 [K01283; EC 3.4.15.1]
- Ace (110304805): angiotensin-converting enzyme [K01283; EC 3.4.15.1]
- Mas1 (110312159): proto-oncogene Mas [K04303]
- 110307911: type-1A angiotensin II receptor [K04166]
- Agtr1 (110291663): type-1 angiotensin II receptor [K04166]
- Cybb (110286646): cytochrome b-245 heavy chain [K21421; EC 1.-.-.-]
- Nfkb1 (110291231): nuclear factor NF-kappa-B p105 subunit isoform X1 [K02580]
- Rela (110285703): transcription factor p65 [K04735]
- Tnf (110284110): tumor necrosis factor [K03156]
- Il6 (110295330): interleukin-6 [K05405]
- Il1b (110290100): interleukin-1 beta [K04519]
- Il12a (110291699): interleukin-12 subunit alpha [K05406]
- Il12b (110304465): interleukin-12 subunit beta [K05425]
- 110301975: stromelysin-1 [K01394; EC 3.4.24.17]
- 110302197: interstitial collagenase A [K01388; EC 3.4.24.7]
- 110302562: interstitial collagenase B [K01388; EC 3.4.24.7]
- 110305192: C-C motif chemokine 2 [K14624]
- 110305913: C-C motif chemokine 12 [K14624]
- Adam17 (110306467): disintegrin and metalloproteinase domain-containing protein 17 [K06059; EC 3.4.24.86]
- Tnfrsf1a (110296205): tumor necrosis factor receptor superfamily member 1A [K03158]
- Nfkbia (110306864): NF-kappa-B inhibitor alpha [K04734]
- Nfkbib (110297297): NF-kappa-B inhibitor beta [K02581]
- Hbegf (110285141): proheparin-binding EGF-like growth factor [K08523]
- Egfr (110304228): epidermal growth factor receptor isoform X1 [K04361; EC 2.7.10.1]
- Il6r (110291421): interleukin-6 receptor subunit alpha isoform X1 [K05055]
- Il6st (110307804): interleukin-6 receptor subunit beta [K05060]
- Jak1 (110292243): tyrosine-protein kinase JAK1 [K11217; EC 2.7.10.2]
- Tyk2 (110302481): non-receptor tyrosine-protein kinase TYK2 [K11219; EC 2.7.10.2]
- Stat3 (110306201): signal transducer and activator of transcription 3 isoform X1 [K04692]
- Il2 (110291180): interleukin-2 [K05429]
- Csf3 (110306088): granulocyte colony-stimulating factor [K05423]
- Csf2 (110305989): granulocyte-macrophage colony-stimulating factor [K05427]
- Cxcl10 (110293896): C-X-C motif chemokine 10 [K12671]
- 110298868: 40S ribosomal protein S2 [K02981]
- 110305202: 40S ribosomal protein S2-like [K02981]
- 110293684: 40S ribosomal protein S2-like [K02981]
- Rps2 (110312525): 40S ribosomal protein S2 [K02981]
- Rps3 (110297488): 40S ribosomal protein S3 [K02985]
- Rps3a (110290852): 40S ribosomal protein S3a [K02984]
- 110296639: 40S ribosomal protein S4, X isoform-like [K02987]
- Rps4x (110286473): 40S ribosomal protein S4, X isoform [K02987]
- Rps5 (110297238): 40S ribosomal protein S5 [K02989]
- Rps6 (110292653): 40S ribosomal protein S6 [K02991]
- Rps7 (110306863): 40S ribosomal protein S7 [K02993]
- Rps8 (110292579): 40S ribosomal protein S8 [K02995]
- Rps9 (110298281): 40S ribosomal protein S9 [K02997]
- Rps10 (110312712): 40S ribosomal protein S10 [K02947]
- 110300491: 40S ribosomal protein S10-like isoform X1 [K02947]
- 110284938: 40S ribosomal protein S11 [K02949]
- 110307512: 40S ribosomal protein S11-like [K02949]
- Rps11 (110298178): 40S ribosomal protein S11 [K02949]
- Rps12 (110303490): 40S ribosomal protein S12 [K02951]
- 110309444: 40S ribosomal protein S12 [K02951]
- Rps13 (110297790): 40S ribosomal protein S13 [K02953]
- Rps14 (110284679): 40S ribosomal protein S14 [K02955]
- Rps15 (110303366): 40S ribosomal protein S15 [K02958]
- Rps15a (110298465): 40S ribosomal protein S15a [K02957]
- 110300643: 40S ribosomal protein S16-like isoform X1 [K02960]
- 110305955: 40S ribosomal protein S16-like isoform X1 [K02960]
- Rps16 (110298273): 40S ribosomal protein S16 [K02960]
- 110304579: 40S ribosomal protein S17-like [K02962]
- 110309830: 40S ribosomal protein S17-like [K02962]
- 110305758: 40S ribosomal protein S17 [K02962]
- Rps17 (110298290): 40S ribosomal protein S17 [K02962]
- 110308505: 40S ribosomal protein S17-like [K02962]
- 110302500: 40S ribosomal protein S17-like [K02962]
- Rps18 (110312204): 40S ribosomal protein S18 [K02964]
- 110302030: 40S ribosomal protein S18-like [K02964]
- Rps19 (110298449): 40S ribosomal protein S19 [K02966]
- 110293453: 40S ribosomal protein S19-like [K02966]
- 110307168: 40S ribosomal protein S19-like [K02966]
- Rps20 (110292931): 40S ribosomal protein S20 [K02969]
- 110295188: 40S ribosomal protein S21 [K02971]
- Rps23 (110308031): 40S ribosomal protein S23 [K02973]
- Rps24 (110309183): 40S ribosomal protein S24 isoform X1 [K02974]
- Rps25 (110301299): 40S ribosomal protein S25 [K02975]
- Rps26 (110303393): 40S ribosomal protein S26 [K02976]
- 110300629: 40S ribosomal protein S26-like [K02976]
- 110298496: 40S ribosomal protein S27-like [K02978]
- 110294810: 40S ribosomal protein S27 [K02978]
- Rps27 (110291061): 40S ribosomal protein S27 [K02978]
- Rps27l (110302200): 40S ribosomal protein S27-like [K02978]
- 115030644: 40S ribosomal protein S27-like [K02978]
- 110293569: ubiquitin-like [K02977]
- Rps27a (110305141): ubiquitin-40S ribosomal protein S27a [K02977]
- Rps28 (110312741): 40S ribosomal protein S28 [K02979]
- 110303960: 40S ribosomal protein S29 [K02980]
- 110290179: 40S ribosomal protein S29 [K02980]
- Rps29 (110307343): 40S ribosomal protein S29 [K02980]
- 110290257: 40S ribosomal protein S29 [K02980]
- Fau (110286072): ubiquitin-like protein fubi and ribosomal protein S30 [K02983]
- Rpsa (110301548): 40S ribosomal protein SA [K02998]
- 110309645: 40S ribosomal protein SA-like [K02998]
- 110300344: 40S ribosomal protein SA-like [K02998]
- Rpl3l (110312677): 60S ribosomal protein L3-like isoform X1 [K02925]
- Rpl3 (110310074): 60S ribosomal protein L3 [K02925]
- Rpl4 (110301703): 60S ribosomal protein L4 [K02930]
- Rpl5 (110294186): 60S ribosomal protein L5 isoform X2 [K02932]
- 110286924: 60S ribosomal protein L6-like [K02934]
- 110309695: LOW QUALITY PROTEIN: 60S ribosomal protein L6-like [K02934]
- Rpl6 (110294360): 60S ribosomal protein L6 [K02934]
- Rpl7 (110312582): 60S ribosomal protein L7 [K02937]
- 110291724: 60S ribosomal protein L7a-like [K02936]
- 110308398: 60S ribosomal protein L7a [K02936]
- Rpl8 (110310175): 60S ribosomal protein L8 [K02938]
- Rpl9 (110294838): 60S ribosomal protein L9 [K02940]
- 110302938: 60S ribosomal protein L9 [K02940]
- Rpl10l (110307092): 60S ribosomal protein L10-like [K02866]
- Rpl10 (110286529): 60S ribosomal protein L10 [K02866]
- 110307489: 60S ribosomal protein L10-like [K02866]
- Rpl10a (110312691): 60S ribosomal protein L10a [K02865]
- 110300879: 60S ribosomal protein L11 [K02868]
- Rpl11 (110293433): 60S ribosomal protein L11 [K02868]
- 110299276: 60S ribosomal protein L11-like [K02868]
- Rpl12 (110284877): 60S ribosomal protein L12 [K02870]
- 110299220: 60S ribosomal protein L13-like isoform X1 [K02873]
- Rpl13 (110299830): 60S ribosomal protein L13 [K02873]
- Rpl13a (110297596): 60S ribosomal protein L13a [K02872]
- Rpl14 (110301707): 60S ribosomal protein L14 [K02875]
- Rpl15 (110308875): 60S ribosomal protein L15 [K02877]
- Rpl17 (110284563): 60S ribosomal protein L17 [K02880]
- 110301461: 60S ribosomal protein L17 [K02880]
- Rpl18 (110297876): 60S ribosomal protein L18 [K02883]
- Rpl18a (110300409): 60S ribosomal protein L18a [K02882]
- 110297716: 60S ribosomal protein L18a-like isoform X1 [K02882]
- Rpl19 (110304762): 60S ribosomal protein L19 [K02885]
- 110283625: 60S ribosomal protein L21-like [K02889]
- 110302841: 60S ribosomal protein L21 [K02889]
- 110299535: 60S ribosomal protein L21-like [K02889]
- 110291072: 60S ribosomal protein L21-like [K02889]
- Rpl22l1 (110291097): 60S ribosomal protein L22-like 1 isoform X1 [K02891]
- Rpl22 (110292502): 60S ribosomal protein L22 [K02891]
- Rpl23 (110305179): 60S ribosomal protein L23 [K02894]
- 110303630: 60S ribosomal protein L23-like [K02894]
- 110286408: 60S ribosomal protein L23-like [K02894]
- Rpl23a (110305131): 60S ribosomal protein L23a [K02893]
- Rpl24 (110311615): 60S ribosomal protein L24 [K02896]
- Rsl24d1 (110301796): probable ribosome biogenesis protein RLP24 [K02896]
- Rpl26 (110305057): 60S ribosomal protein L26 isoform X1 [K02898]
- 110299143: 60S ribosomal protein L26-like [K02898]
- 110303545: 60S ribosomal protein L26-like [K02898]
- 110294552: 60S ribosomal protein L26-like [K02898]
- 110297769: 60S ribosomal protein L27 [K02901]
- Rpl27 (110305165): 60S ribosomal protein L27 [K02901]
- 110300917: 60S ribosomal protein L27a-like [K02900]
- 110298237: 60S ribosomal protein L27a-like [K02900]
- Rpl27a (110298279): 60S ribosomal protein L27a [K02900]
- Rpl28 (110298928): 60S ribosomal protein L28 [K02903]
- Rpl29 (110301872): 60S ribosomal protein L29 [K02905]
- 110302881: 60S ribosomal protein L29-like [K02905]
- Rpl30 (110310477): 60S ribosomal protein L30 [K02908]
- 110308573: 60S ribosomal protein L30-like [K02908]
- 110310909: 60S ribosomal protein L30-like [K02908]
- 110304202: 60S ribosomal protein L30-like [K02908]
- 110284261: 60S ribosomal protein L30-like [K02908]
- 110308413: 60S ribosomal protein L30-like [K02908]
- Rpl31 (110311744): 60S ribosomal protein L31 [K02910]
- 110291397: 60S ribosomal protein L31 [K02910]
- 110284368: 60S ribosomal protein L32-like [K02912]
- Rpl32 (110296307): 60S ribosomal protein L32 [K02912]
- 110300695: 60S ribosomal protein L32 [K02912]
- Rpl34 (110291163): 60S ribosomal protein L34 [K02915]
- Rpl35 (110290164): 60S ribosomal protein L35 [K02918]
- 110308502: 60S ribosomal protein L35 [K02918]
- Rpl35a (110311742): 60S ribosomal protein L35a [K02917]
- 110307185: 60S ribosomal protein L35a-like [K02917]
- Rpl36 (110284094): 60S ribosomal protein L36 [K02920]
- Rpl37 (110310578): 60S ribosomal protein L37 [K02922]
- 110308622: 60S ribosomal protein L37a-like [K02921]
- Rpl37a (110298910): 60S ribosomal protein L37a [K02921]
- 110301209: putative 60S ribosomal protein L37a [K02921]
- 110299127: putative 60S ribosomal protein L37a [K02921]
- 110302918: putative 60S ribosomal protein L37a [K02921]
- 110298880: putative 60S ribosomal protein L37a [K02921]
- 110299292: putative 60S ribosomal protein L37a [K02921]
- Rpl38 (110305785): 60S ribosomal protein L38 [K02923]
- 110306219: LOW QUALITY PROTEIN: 60S ribosomal protein L39-like [K02924]
- 110301393: 60S ribosomal protein L39-like [K02924]
- 110287057: 60S ribosomal protein L39 [K02924]
- 110288860: 60S ribosomal protein L39-like [K02924]
- 110311863: 60S ribosomal protein L39-like [K02924]
- 110297088: 60S ribosomal protein L39-like [K02924]
- 110287507: 60S ribosomal protein L39-like [K02924]
- Uba52 (110299956): ubiquitin-60S ribosomal protein L40 [K02927]
- Ubb (110304504): ubiquitin-like [K02927]
- Rpl41 (110303303): 60S ribosomal protein L41 [K02928]
- Rpl36al (110306695): 60S ribosomal protein L36a-like [K02929]
- 110291183: 60S ribosomal protein L36a-like [K02929]
- 110302665: 60S ribosomal protein L36a-like [K02929]
- 110303937: 60S ribosomal protein L36a-like [K02929]
- 110284561: 60S ribosomal protein L36a-like [K02929]
- 110289580: 60S ribosomal protein L36a-like [K02929]
- 110287070: 60S ribosomal protein L36a-like [K02929]
- 110307256: 60S ribosomal protein L36a-like [K02929]
- 110293962: 60S ribosomal protein L36a-like [K02929]
- Rpl36a (110286798): LOW QUALITY PROTEIN: 60S ribosomal protein L36a [K02929]
- 110304076: 60S ribosomal protein L36a-like [K02929]
- 110292922: 60S acidic ribosomal protein P0-like [K02941]
- Rplp0 (110294297): 60S acidic ribosomal protein P0 [K02941]
- Rplp1 (110301885): 60S acidic ribosomal protein P1 [K02942]
- 110288281: 60S acidic ribosomal protein P1-like isoform X1 [K02942]
- 110286105: 60S acidic ribosomal protein P1-like isoform X1 [K02942]
- 110288051: 60S acidic ribosomal protein P1-like isoform X1 [K02942]
- Rplp2 (110298395): 60S acidic ribosomal protein P2 isoform X1 [K02943]
- 110295076: 60S acidic ribosomal protein P2 [K02943]
- 110288995: low affinity immunoglobulin gamma Fc region receptor III-like isoform X1 [K06472]
- Syk (110308005): tyrosine-protein kinase SYK [K05855; EC 2.7.10.2]
- Pik3ca (110290798): phosphatidylinositol 4,5-bisphosphate 3-kinase catalytic subunit alpha isoform [K00922; EC 2.7.1.153]
- Pik3cd (110292183): phosphatidylinositol 4,5-bisphosphate 3-kinase catalytic subunit delta isoform isoform X1 [K00922; EC 2.7.1.153]
- Pik3cb (110301355): phosphatidylinositol 4,5-bisphosphate 3-kinase catalytic subunit beta isoform [K00922; EC 2.7.1.153]
- Pik3r1 (110308009): phosphatidylinositol 3-kinase regulatory subunit alpha isoform X1 [K02649]
- Pik3r2 (110299855): phosphatidylinositol 3-kinase regulatory subunit beta isoform X1 [K02649]
- Pik3r3 (110292624): phosphatidylinositol 3-kinase regulatory subunit gamma [K02649]
- Plcg1 (110290454): 1-phosphatidylinositol 4,5-bisphosphate phosphodiesterase gamma-1 [K01116; EC 3.1.4.11]
- Plcg2 (110300336): 1-phosphatidylinositol 4,5-bisphosphate phosphodiesterase gamma-2 isoform X1 [K05859; EC 3.1.4.11]
- Prkca (110304357): protein kinase C alpha type [K02677; EC 2.7.11.13]
- Prkcb (110297826): protein kinase C beta type isoform X1 [K19662; EC 2.7.11.13]
- Prkcg (110297763): protein kinase C gamma type [K19663; EC 2.7.11.13]
- Mapk3 (110297836): mitogen-activated protein kinase 3 [K04371; EC 2.7.11.24]
- Mapk1 (110311382): mitogen-activated protein kinase 1 [K04371; EC 2.7.11.24]
- Mapk13 (110312562): mitogen-activated protein kinase 13 [K04441; EC 2.7.11.24]
- Mapk12 (110310902): mitogen-activated protein kinase 12 [K04441; EC 2.7.11.24]
- Mapk11 (110310903): mitogen-activated protein kinase 11 isoform X2 [K04441; EC 2.7.11.24]
- Mapk14 (110312437): mitogen-activated protein kinase 14 isoform X1 [K04441; EC 2.7.11.24]
- Tlr2 (110291353): toll-like receptor 2 [K10159]
- Tlr4 (110293229): toll-like receptor 4 [K10160]
- Myd88 (110301084): myeloid differentiation primary response protein MyD88 [K04729]
- Tlr7 (110287296): toll-like receptor 7 isoform X1 [K05404]
- Tlr8 (110287354): toll-like receptor 8 isoform X1 [K10170]
- Irak4 (110310638): interleukin-1 receptor-associated kinase 4 [K04733; EC 2.7.11.1]
- Irak1 (110286819): interleukin-1 receptor-associated kinase 1 isoform X1 [K04730; EC 2.7.11.1]
- Traf6 (110290132): TNF receptor-associated factor 6 [K03175; EC 2.3.2.27]
- Map3k7 (110292293): mitogen-activated protein kinase kinase kinase 7 isoform X1 [K04427; EC 2.7.11.25]
- Tab2 (110303600): TGF-beta-activated kinase 1 and MAP3K7-binding protein 2 [K04404]
- Mapk10 (110294148): mitogen-activated protein kinase 10 isoform X1 [K04440; EC 2.7.11.24]
- Mapk8 (110308920): mitogen-activated protein kinase 8 isoform X1 [K04440; EC 2.7.11.24]
- Mapk9 (110304169): mitogen-activated protein kinase 9 isoform X1 [K04440; EC 2.7.11.24]
- Fos (110307063): proto-oncogene c-Fos [K04379]
- Jun (110292423): transcription factor AP-1 [K04448]
- Chuk (110285285): inhibitor of nuclear factor kappa-B kinase subunit alpha isoform X1 [K04467; EC 2.7.11.10]
- Ikbkb (110300158): inhibitor of nuclear factor kappa-B kinase subunit beta [K07209; EC 2.7.11.10]
- Ikbkg (110287188): NF-kappa-B essential modulator isoform X4 [K07210]
- Nlrp3 (110305596): NACHT, LRR and PYD domains-containing protein 3 [K12800]
- Casp1 (110302061): caspase-1 [K01370; EC 3.4.22.36]
- Tlr3 (110300361): toll-like receptor 3 [K05401]
- Rigi (110292323): probable ATP-dependent RNA helicase DDX58 [K12646; EC 5.6.2.6]
- Isg15 (110292529): ubiquitin-like protein ISG15 [K12159]
- Ifih1 (110289518): interferon-induced helicase C domain-containing protein 1 [K12647; EC 5.6.2.6]
- Mavs (110307081): mitochondrial antiviral-signaling protein [K12648]
- Traf3 (110306954): TNF receptor-associated factor 3 [K03174]
- Ikbke (110301565): inhibitor of nuclear factor kappa-B kinase subunit epsilon isoform X1 [K07211; EC 2.7.11.10]
- Tbk1 (110303265): serine/threonine-protein kinase TBK1 [K05410; EC 2.7.11.10]
- Irf3 (110298322): interferon regulatory factor 3 [K05411]
- Cgas (110302572): cyclic GMP-AMP synthase [K17834; EC 2.7.7.86]
- Sting1 (110284821): stimulator of interferon genes protein [K12654]
- 110293074: interferon alpha [K05414]
- 110288626: interferon alpha [K05414]
- 110288627: interferon alpha [K05414]
- 110288628: interferon alpha [K05414]
- 110292605: interferon alpha [K05414]
- 110293011: interferon alpha [K05414]
- 110293017: interferon alpha [K05414]
- 110293025: interferon alpha [K05414]
- 110292939: interferon alpha [K05414]
- 110292945: interferon alpha [K05414]
- 110292969: interferon alpha [K05414]
- 110292975: interferon alpha [K05414]
- 110292981: interferon alpha [K05414]
- Ifnb1 (110293791): interferon beta [K05415]
- Ifnar1 (110311756): interferon alpha/beta receptor 1 [K05130]
- Ifnar2 (110311924): interferon alpha/beta receptor 2 isoform X2 [K05131]
- Stat1 (110304843): signal transducer and activator of transcription 1-alpha/beta isoform X1 [K11220]
- Stat2 (110302854): signal transducer and activator of transcription 2 isoform X1 [K11221]
- Irf9 (110309049): LOW QUALITY PROTEIN: interferon regulatory factor 9 [K04693]
- Adar (110291799): double-stranded RNA-specific adenosine deaminase isoform X1 [K12968; EC 3.5.4.37]
- Oas3 (110294589): 2'-5'-oligoadenylate synthase 3 isoform X1 [K14216; EC 2.7.7.84]
- Oas2 (110295017): 2'-5'-oligoadenylate synthase 2 [K14216; EC 2.7.7.84]
- 110294376: inactive 2'-5'-oligoadenylate synthase 1D-like isoform X1 [K14216; EC 2.7.7.84]
- 110293989: inactive 2'-5' oligoadenylate synthetase 1C isoform X1 [K14216; EC 2.7.7.84]
- 110293990: inactive 2'-5'-oligoadenylate synthase 1D isoform X1 [K14216; EC 2.7.7.84]
- 110293991: inactive 2'-5'-oligoadenylate synthase 1B isoform X2 [K14216; EC 2.7.7.84]
- 110293992: inactive 2'-5' oligoadenylate synthetase 1C-like isoform X1 [K14216; EC 2.7.7.84]
- 110293993: inactive 2'-5' oligoadenylate synthetase 1C-like isoform X1 [K14216; EC 2.7.7.84]
- 110293994: 2'-5'-oligoadenylate synthase 1A-like [K14216; EC 2.7.7.84]
- 110311359: interferon-induced GTP-binding protein Mx2 [K14754]
- 110311566: interferon-induced GTP-binding protein Mx1 [K14754]
- Eif2ak2 (110312307): interferon-induced, double-stranded RNA-activated protein kinase [K16195; EC 2.7.11.1]
- C5ar1 (110299315): C5a anaphylatoxin chemotactic receptor 1 isoform X2 [K04010]
- C3ar1 (110297056): C3a anaphylatoxin chemotactic receptor [K04009]
- C3 (110312494): complement C3 [K03990]
- Cfb (110312388): complement factor B isoform X1 [K01335; EC 3.4.21.47]
- Cfd (110303909): complement factor D isoform X1 [K01334; EC 3.4.21.46]
- C5 (110285518): complement C5 [K03994]
- C6 (110310600): complement component C6 [K03995]
- C7 (110310957): complement component C7 [K03996]
- C8a (110292511): complement component C8 alpha chain isoform X1 [K03997]
- C8b (110292205): complement component C8 beta chain isoform X2 [K03998]
- C8g (110284736): complement component C8 gamma chain [K03999]
- C9 (110310523): complement component C9 [K04000]
- Selp (110301311): P-selectin [K06496]
- Vwf (110295806): von Willebrand factor [K03900]
- C1qa (110293043): complement C1q subcomponent subunit A [K03986]
- C1qb (110292976): complement C1q subcomponent subunit B [K03987]
- C1qc (110293122): complement C1q subcomponent subunit C [K03988]
- C2 (110312387): complement C2 [K01332; EC 3.4.21.43]
- 110283979: complement C4-B [K03989]
- 110309221: mannose-binding protein A [K03991]
- Mbl2 (110285489): mannose-binding protein C [K03991]
- Masp1 (110311194): mannan-binding lectin serine protease 1 isoform X1 [K03992; EC 3.4.21.-]
- Masp2 (110292278): mannan-binding lectin serine protease 2 isoform X1 [K03993; EC 3.4.21.104]
- F2 (110311945): prothrombin [K01313; EC 3.4.21.5]
- F13a1 (110308340): coagulation factor XIII A chain [K03917; EC 2.3.2.13]
- F13b (110292378): coagulation factor XIII B chain isoform X1 [K03906]
- Fga (110291187): fibrinogen alpha chain [K03903]
- Fgb (110291148): fibrinogen beta chain [K03904]
- Fgg (110291235): fibrinogen gamma chain isoform X1 [K03905]

Compounds on the reference map, across all species:
Hydrogen peroxide; RNA; Diacylglycerol; Fibrin; Nitric oxide; Superoxide; Angiotensin I; Angiotensin II; Angiotensin (1-7); Cyclic GMP-AMP

The pathway described above: Coronavirus disease - COVID-19 - Mus caroli (Ryukyu mouse)
KEGG pathway mcal05171
Class: Human Diseases > Infectious disease: viral

Coronavirus disease of 2019 (COVID-19) is a highly contagious respiratory infection that is caused by the severe acute respiratory syndrome coronavirus 2 (SARS-CoV-2). SARS-CoV-2 infects alveolar epithelial cells [mainly alveolar epithelial type 2 (AEC2) cells] through the angiotensin-converting enzyme 2 (ACE2) receptor. Upon the occupancy of ACE2 by SARS-CoV-2, the increased serum level of free Angiotensin II (Ang II) due to a reduction of ACE2-mediated degradation promotes activation of the NF-kappa B pathway via Ang II type 1 receptor (AT1R), followed by  interleukin-6 (IL-6) production. SARS-CoV-2 also activates the innate immune system; macrophage stimulation triggers the overproduction of pro-inflammatory cytokines, including IL-6, and the "cytokine storm", which results in systemic inflammatory response syndrome and multiple organ failure. The combined effects of complement activation, dysregulated neutrophilia, endothelial injury, and hypercoagulability appear to be intertwined to drive the severe features of COVID-19.

Related pathways:
- mRNA surveillance pathway; Endocytosis; Vascular smooth muscle contraction; Complement and coagulation cascades; Platelet activation; Neutrophil extracellular trap formation; Renin-angiotensin system; Toll-like receptor signaling pathway; NOD-like receptor signaling pathway; RIG-I-like receptor signaling pathway; Cytosolic DNA-sensing pathway; JAK-STAT signaling pathway; Natural killer cell mediated cytotoxicity; Fc gamma R-mediated phagocytosis; TNF signaling pathway; Leukocyte transendothelial migration
